Tryptophan metabolism in Lachnospiraceae nov ERR1204046
Subsystem of AGORA2 Lachnospiraceae nov ERR1204046, a genome-scale metabolic model of Lachnospiraceae nov ERR1204046, version 2.01. It holds 6 reactions and 4 genes.
Reactions are grouped by the subsystem they have in other AGORA2 strains.

1. Acetyl Coenzyme A C-Acetyltransferase, EC 2.3.1.9
   2 Acetyl-CoA <-> Acetoacetyl-CoA + CoA  (cytoplasm)
   Genes: ERR1204046.contigs.RAST.CDS.847 or ERR1204046.contigs.RAST.CDS.138 or ERR1204046.contigs.RAST.CDS.138 or ERR1204046.contigs.RAST.CDS.847

2. anthranilate synthase, EC 4.1.3.27
   chorismate + L-glutamine -> anthranilate + L-glutamate + H+ + Pyruvate  (cytoplasm)
   Genes: unknown gene and ERR1204046.contigs.RAST.CDS.1054

3. anthranilate synthase 2, EC 4.1.3.27
   chorismate + Ammonium -> anthranilate + H2O + H+ + Pyruvate  (cytoplasm)
   Genes: unknown gene and ERR1204046.contigs.RAST.CDS.1054

4. tryptophan synthase (indoleglycerol phosphate), EC 4.2.1.20
   C-(3-Indolyl)-glycerol 3-phosphate + L-serine -> Glyceraldehyde 3-phosphate + H2O + L-tryptophan  (cytoplasm)
   Genes: ERR1204046.contigs.RAST.CDS.1055 and unknown gene

5. (1S,2R)-1-C-(indol-3-yl)glycerol 3-phosphate, EC 4.2.1.20
   C-(3-Indolyl)-glycerol 3-phosphate <-> Glyceraldehyde 3-phosphate + Indole  (cytoplasm)
   Genes: ERR1204046.contigs.RAST.CDS.1055 and unknown gene

6. tryptophan synthase (indole), EC 4.2.1.122, 4.2.1.20
   Indole + L-serine -> H2O + L-tryptophan  (cytoplasm)
   Genes: ERR1204046.contigs.RAST.CDS.1055 and unknown gene